MapMan bin: Cellular respiration > oxidative phosphorylation > NADH dehydrogenase complex > non-core modules > beta subcomplex > component NDUFB7
Species: Utricularia gibba
Database: MapMan bin assignment (PLAZA 5.0)
Identifier: 2.4.1.4.2.5
Parent bin: Cellular respiration > oxidative phosphorylation > NADH dehydrogenase complex > non-core modules > beta subcomplex

Genes assigned to this bin (1):
- unitig_699.g19647
